Organism: Pangasianodon hypophthalmus. Proteins placed by automatic annotation (unreviewed entries).

Member: sphingomyelin phosphodiesterase (EC 3.1.4.12). Genes: PHYPO_G00227420 (A0A5N5NXL1)
  a sphingomyelin + H2O = phosphocholine + an N-acylsphing-4-enine + H(+) [RHEA:19253]
  an N-(acyl)-sphingosylphosphocholine + H2O = an N-acyl-sphingoid base + phosphocholine + H(+) [RHEA:45300]
  1-O-octadecyl-sn-glycero-3-phosphocholine + H2O = 1-O-octadecyl-sn-glycerol + phosphocholine + H(+) [RHEA:39923]
  a sphingosylphosphocholine + H2O = a sphingoid base + phosphocholine + H(+) [RHEA:45296]
  1-hexadecanoyl-sn-glycero-3-phosphocholine + H2O = 1-hexadecanoyl-sn-glycerol + phosphocholine + H(+) [RHEA:41119]
  N-(hexadecanoyl)-sphing-4-enine-1-phosphocholine + H2O = N-hexadecanoylsphing-4-enine + phosphocholine + H(+) [RHEA:45644]
  N-(tetracosanoyl)-sphing-4-enine-1-phosphocholine + H2O = N-tetracosanoyl-sphing-4-enine + phosphocholine + H(+) [RHEA:45324]
  N-(15Z-tetracosenoyl)sphing-4-enine-1-phosphocholine + H2O = N-(15Z-tetracosenoyl)-sphing-4-enine + phosphocholine + H(+) [RHEA:45320]
Member: sphingomyelin phosphodiesterase (EC 3.1.4.12). Genes: PHYPO_G00124770 (A0A5N5KR29)
  a sphingomyelin + H2O = phosphocholine + an N-acylsphing-4-enine + H(+) [RHEA:19253]
  N-(hexadecanoyl)-sphing-4-enine-1-phosphocholine + H2O = N-hexadecanoylsphing-4-enine + phosphocholine + H(+) [RHEA:45644]
Member: ceramidase (EC 3.5.1.23). Genes: PHYPO_G00163740 (A0A5N5JK12), PHYPO_G00077230 (A0A5N5LMS1), PHYPO_G00229410 (A0A5N5NIF4), PHYPO_G00194800 (A0A5N5PIB6)
  an N-acylsphing-4-enine + H2O = sphing-4-enine + a fatty acid [RHEA:20856]
  N-(9Z-octadecenoyl)-sphing-4-enine + H2O = sphing-4-enine + (9Z)-octadecenoate [RHEA:41299]
  an N-acylsphinganine + H2O = sphinganine + a fatty acid [RHEA:33551]
Member. Genes: PHYPO_G00173210 (A0A5N5JSP9), PHYPO_G00122120 (A0A5N5KZ81), PHYPO_G00115000 (A0A5N5L2Z4), PHYPO_G00023690 (A0A5N5MVA9), PHYPO_G00025280 (A0A5N5MVH6), PHYPO_G00024370 (A0A5N5MW49), PHYPO_G00218450 (A0A5N5P8B4), PHYPO_G00207000 (A0A5N5PC37), PHYPO_G00004640 (A0A5N5Q405)
  sphinganine + octadecanoyl-CoA = N-(octadecanoyl)-sphinganine + CoA + H(+) [RHEA:36547]
Member. Genes: PHYPO_G00084460 (A0A5N5LMA4)
  N-(9Z-octadecenoyl)-sphing-4-enine + UDP-alpha-D-xylose = beta-D-xylosyl-(1<->1')-N-(9Z-octadecenoyl)-sphing-4-enine + UDP + H(+) [RHEA:70247]
  UDP-alpha-D-xylose + an N-acylsphing-4-enine = a beta-D-xylosyl-(1<->1')-N-acylsphing-4-enine + UDP + H(+) [RHEA:70243]
Other members. Genes: PHYPO_G00118700 (A0A5N5KYL0), PHYPO_G00015740 (A0A5N5N4E3)

Pathway: sphingolipid metabolism (lipid metabolism) in Pangasianodon hypophthalmus.
